EMBL GEMs Methylophilus methylotrophus DSM 46235 ATCC 53528: Transport, Outer Membrane Porin
Organism: Methylophilus methylotrophus DSM 46235 ATCC 53528
48 reactions and 2 genes.
The model file names no subsystems; reactions are grouped by the subsystem or pathway that their identifiers have in BiGG, VMH, KEGG or MetaCyc, so a group may be only a fragment of its pathway.

1. Arsenite transport via diffusion (extracellular to periplasm)
   Arsenite [extracellular space] <=> Arsenite [periplasm]

2. Butyrate transport via diffusion (extracellular to periplasm)
   Butyrate (n-C4:0) [extracellular space] <=> Butyrate (n-C4:0) [periplasm]
   Genes: WP_026295436.1

3. Calcium (Ca+2) transport via diffusion (extracellular to periplasm), EC 3.6.3.8
   Calcium [extracellular space] <=> Calcium [periplasm]
   Genes: WP_026295436.1

4. Cadmium (Cd+2) transport via diffusion (extracellular to periplasm)
   Cadmium [extracellular space] <=> Cadmium [periplasm]
   Genes: WP_026295436.1

5. Chloride (Cl-1) transport via diffusion (extracellular to periplasm)
   Chloride [extracellular space] <=> Chloride [periplasm]
   Genes: WP_026295436.1

6. CO2 transport via diffusion (extracellular to periplasm)
   CO2 [extracellular space] <=> CO2 [periplasm]
   Genes: WP_026295436.1

7. Cobalt (Co+2) transport via diffusion (extracellular to periplasm)
   Co2+ [extracellular space] <=> Co2+ [periplasm]
   Genes: WP_026295436.1

8. Copper (Cu+2) transport via diffusion (extracellular to periplasm)
   Cu2+ [extracellular space] <=> Cu2+ [periplasm]
   Genes: WP_026295436.1

9. Copper (Cu+1) transport via diffusion (extracellular to periplasm)
   Cu+ [extracellular space] <=> Cu+ [periplasm]
   Genes: WP_026295436.1

10. D-arabinose transport via diffusion (extracellular to periplasm)
   D Arabinose [extracellular space] <=> D Arabinose [periplasm]

11. Ethanol transport via diffusion (extracellular to periplasm)
   Ethanol [extracellular space] <=> Ethanol [periplasm]
   Genes: WP_026295436.1

12. Iron (II) transport via diffusion (extracellular to periplasm)
   Fe2+ [extracellular space] <=> Fe2+ [periplasm]
   Genes: WP_026295436.1

13. Iron (III) transport via diffusion (extracellular to periplasm)
   Fe3+ [extracellular space] <=> Fe3+ [periplasm]
   Genes: WP_026295436.1

14. Formate transport via diffusion (extracellular to periplasm)
   Formate [extracellular space] <=> Formate [periplasm]
   Genes: WP_026295436.1

15. Glycero-3-phosphoethanolamine transport via diffusion (extracellular to periplasm)
   Sn-Glycero-3-phosphoethanolamine [extracellular space] <=> Sn-Glycero-3-phosphoethanolamine [periplasm]

16. Glycerophoglycerol transport via diffusion (extracellular to periplasm)
   Glycerophosphoglycerol [extracellular space] <=> Glycerophosphoglycerol [periplasm]

17. D-gluconate transport via diffusion (extracellular to periplasm)
   D-Gluconate [extracellular space] <=> D-Gluconate [periplasm]

18. Glucose transport via diffusion (extracellular to periplasm)
   D-Glucose [extracellular space] <=> D-Glucose [periplasm]

19. D-glucuronat transport via diffusion (extracellular to periplasm)
   D-Glucuronate [extracellular space] <=> D-Glucuronate [periplasm]
   Genes: WP_026295436.1

20. Glycerol-3-phosphate transport via diffusion (extracellular to periplasm)
   Glycerol 3-phosphate [extracellular space] <=> Glycerol 3-phosphate [periplasm]

21. Glycerol transport via diffusion (extracellular to periplasm)
   Glycerol [extracellular space] <=> Glycerol [periplasm]
   Genes: WP_026295436.1

22. H2O transport via diffusion (extracellular to periplasm)
   H2O [extracellular space] <=> H2O [periplasm]
   Genes: WP_018985412.1 or WP_026295436.1 (can also be spontaneous)

23. Hydrogen transport via diffusion (extracellular to periplasm)
   H2 [extracellular space] <=> H2 [periplasm]
   Genes: WP_026295436.1

24. Proton transport via diffusion (extracellular to periplasm)
   H+ [extracellular space] <=> H+ [periplasm]
   Genes: WP_026295436.1

25. Hypoxanthine transport via diffusion (extracellular to periplasm)
   Hypoxanthine [extracellular space] <=> Hypoxanthine [periplasm]
   Genes: WP_026295436.1

26. L-isoleucine transport via diffusion (extracellular to periplasm)
   L-Isoleucine [extracellular space] <=> L-Isoleucine [periplasm]
   Genes: WP_026295436.1

27. Potassium transport via diffusion (extracellular to periplasm)
   Potassium [extracellular space] <=> Potassium [periplasm]
   Genes: WP_026295436.1

28. L-leucine transport via diffusion (extracellular to periplasm)
   L-Leucine [extracellular space] <=> L-Leucine [periplasm]
   Genes: WP_026295436.1

29. Methanol transport via diffusion (extracellular to periplasm)
   Methanol [extracellular space] <=> Methanol [periplasm]
   Genes: WP_026295436.1

30. Magnesium (Mg+2) transport via diffusion (extracellular to periplasm)
   Magnesium [extracellular space] <=> Magnesium [periplasm]
   Genes: WP_026295436.1

31. Manganese (Mn+2) transport via diffusion (extracellular to periplasm)
   Mn2+ [extracellular space] <=> Mn2+ [periplasm]
   Genes: WP_026295436.1

32. Molybdate transport via diffusion (extracellular to periplasm)
   Molybdate [extracellular space] <=> Molybdate [periplasm]
   Genes: WP_026295436.1

33. Methanesulfonate transport via diffusion (extracellular to periplasm)
   Methanesulfonate [extracellular space] <=> Methanesulfonate [periplasm]
   Genes: WP_026295436.1

34. Sodium transport via diffusion (extracellular to periplasm)
   Sodium [extracellular space] <=> Sodium [periplasm]
   Genes: WP_026295436.1

35. Ammonia transport via diffusion (extracellular to periplasm)
   Ammonium [extracellular space] <=> Ammonium [periplasm]
   Genes: WP_026295436.1 (can also be spontaneous)

36. Nickel transport via diffusion (extracellular to periplasm)
   Nickel [extracellular space] <=> Nickel [periplasm]
   Genes: WP_026295436.1

37. Nitrite transport via diffusion (extracellular to periplasm)
   Nitrite [extracellular space] <=> Nitrite [periplasm]
   Genes: WP_026295436.1

38. Nitrate transport via diffusion (extracellular to periplasm)
   Nitrate [extracellular space] <=> Nitrate [periplasm]
   Genes: WP_026295436.1

39. Phosphate transport via diffusion (extracellular to periplasm)
   Phosphate [extracellular space] <=> Phosphate [periplasm]
   Genes: WP_026295436.1

40. Propionate transport via diffusion
   Propionate (n-C3:0) [extracellular space] <=> Propionate (n-C3:0) [periplasm]
   Genes: WP_026295436.1

41. L-Prolinylglycine transport via diffusion (extracellular to periplasm)
   L-Prolinylglycine [extracellular space] <=> L-Prolinylglycine [periplasm]

42. Pyruvate transport via diffusion (extracellular to periplasm)
   Pyruvate [extracellular space] <=> Pyruvate [periplasm]
   Genes: WP_026295436.1

43. Sulfite transport via diffusion (extracellular to periplasm)
   Sulfite [extracellular space] <=> Sulfite [periplasm]
   Genes: WP_026295436.1

44. Sulfate transport via diffusion (extracellular to periplasm)
   Sulfate [extracellular space] <=> Sulfate [periplasm]
   Genes: WP_026295436.1

45. Taurine transport via diffusion (extracellular to periplasm)
   Taurine [extracellular space] <=> Taurine [periplasm]
   Genes: WP_026295436.1

46. Thiosulfate transport via diffusion (extracellular to periplasm)
   Thiosulfate [extracellular space] <=> Thiosulfate [periplasm]
   Genes: WP_026295436.1

47. L-valine transport via diffusion (extracellular to periplasm)
   L-Valine [extracellular space] <=> L-Valine [periplasm]
   Genes: WP_026295436.1

48. Zinc (Zn+2) transport via diffusion (extracellular to periplasm)
   Zinc [extracellular space] <=> Zinc [periplasm]
   Genes: WP_026295436.1